MapMan bin: Vesicle trafficking > post-Golgi trafficking > target membrane fusion > regulation > regulatory protein (alpha-SNAP/SEC17)
Species: Spirodela polyrhiza
Database: MapMan bin assignment (PLAZA 5.0)
Identifier: 22.3.5.2.5
Parent bin: Vesicle trafficking > post-Golgi trafficking > target membrane fusion > regulation

Genes assigned to this bin (1):
- Spipo16G0055800
